Pathway: Growth hormone synthesis, secretion and action - Hipposideros armiger (great roundleaf bat)
KEGG pathway hai04935
Organism: Hipposideros armiger (great roundleaf bat) (Eukaryotes > Animals > Mammals > Chiroptera)
The steps and any description are KEGG's general ones. This genome's genes are matched to them by orthology.
Class: Organismal Systems > Endocrine system

## Interactions and regulation (reference wiring, genes placed by orthology)
  Key: -> activation, -| inhibition, => induced expression, =| repressed expression, --- binding, -+- dissociation, ..> indirect effect, -/- lost interaction, ... state change.
  GHRH -> GHRHR
  GHRHR -> 109380071 [GNAS]/109380072 [GNAS]
  109380071 [GNAS]/109380072 [GNAS] -> ADCY1 group (ADCY1, ADCY2, ADCY3, ADCY4, ADCY5, ADCY6, ADCY7, ADCY8, ADCY9, ADCY10, 109393791 [ADCY10])
  ADCY1 group -> 3',5'-Cyclic AMP
  3',5'-Cyclic AMP -> PRKACB/PRKACA
  PRKACB/PRKACA -> CREB1 group (CREB1, ATF2, ATF4, CREB3L4, CREB3L2, CREB3L3, CREB3L1, CREB3, CREB5, ATF6B) (phosphorylation)
  PRKACB/PRKACA -> CACNA1S group (CACNA1S, CACNA1C, CACNA1D, CACNA1F) (indirect effect)
  CREB1 group => POU1F1; FOS
  FOS => 109380250 [GH]
  POU1F1 => 109380250 [GH]
  SST -> SSTR1 group (SSTR1, SSTR2, SSTR3, SSTR5)
  SSTR1 group -> GNAI3/GNAI2/GNAI1
  GNAI3/GNAI2/GNAI1 -| ADCY1 group
  GHRL -> GHSR
  GHSR -> GNA11/109385746 [GNAQ]
  GHSR --- MRAP2
  GNA11/109385746 [GNAQ] -> PLCB4 group (PLCB4, PLCB1, PLCB2, PLCB3)
  PLCB4 group -> Diacylglycerol; D-myo-Inositol 1,4,5-trisphosphate
  Diacylglycerol -> PRKCA/PRKCB/PRKCG
  D-myo-Inositol 1,4,5-trisphosphate -> ITPR1/ITPR3/109372316 [ITPR2]
  Calcium cation -> PRKCA/PRKCB/PRKCG
  PRKCA/PRKCB/PRKCG -> CACNA1S group
  109380250 [GH] -> GHR
  GHR -> JAK2
  JAK2 -> PLCG1/PLCG2; SHC1 group (SHC1, SHC2, SHC3, SHC4); STAT1/STAT3/STAT5A; IRS1 group (IRS1, IRS2, IRS4, 109374927 [IRS3]); PTK2
  PLCG1/PLCG2 -> Diacylglycerol; D-myo-Inositol 1,4,5-trisphosphate
  SHC1 group -> GRB2
  GRB2 -> SOS2/SOS1
  SOS2/SOS1 -> HRAS group (HRAS, KRAS, NRAS, 109385150 [HRAS])
  HRAS group -> RAF1
  RAF1 -> MAP2K1/MAP2K2 (phosphorylation)
  MAP2K1/MAP2K2 -> MAPK3/MAPK1 (phosphorylation)
  MAPK3/MAPK1 => IGF1; JUNB; SOCS1/SOCS2/SOCS3; IGFALS; FOS; IGFBP3
  IRS1 group -> PIK3R3 group (PIK3R3, PIK3R2, PIK3R1, PIK3CA, PIK3CD, PIK3CB)
  PIK3R3 group -> AKT2 group (AKT2, AKT1, AKT3, 109385878 [AKT])
  AKT2 group -| GSK3B
  AKT2 group -> MTOR (indirect effect)
  MTOR => IGF1; JUNB; SOCS1/SOCS2/SOCS3; IGFALS; FOS; IGFBP3
  GSK3B =| IGF1; JUNB; SOCS1/SOCS2/SOCS3; IGFALS; FOS; IGFBP3
  STAT1/STAT3/STAT5A => IGF1; JUNB; SOCS1/SOCS2/SOCS3; IGFALS; FOS; IGFBP3
  PTK2 -> BCAR1; CRKL/CRK
  CRKL/CRK -> MAP3K1
  MAP3K1 -> MAP2K3/MAP2K4/MAP2K6 (phosphorylation)
  MAP2K3/MAP2K4/MAP2K6 -> MAPK8/MAPK9/109377948 [JNK]; MAPK14 group (MAPK14, MAPK13, MAPK12, MAPK11) (phosphorylation)
  BCAR1 -> MAP3K1

## Genes
  PIK3CA (109372681): phosphatidylinositol 4,5-bisphosphate 3-kinase catalytic subunit alpha isoform isoform X1 [K00922; EC 2.7.1.153]
  PIK3CD (109381238): phosphatidylinositol 4,5-bisphosphate 3-kinase catalytic subunit delta isoform [K00922; EC 2.7.1.153]
  PIK3CB (109394108): phosphatidylinositol 4,5-bisphosphate 3-kinase catalytic subunit beta isoform [K00922; EC 2.7.1.153]
  PLCG1 (109379925): 1-phosphatidylinositol 4,5-bisphosphate phosphodiesterase gamma-1 isoform X1 [K01116; EC 3.1.4.11]
  PIK3R3 (109373811): phosphatidylinositol 3-kinase regulatory subunit gamma isoform X1 [K02649]
  PIK3R2 (109382484): phosphatidylinositol 3-kinase regulatory subunit beta [K02649]
  PIK3R1 (109395865): phosphatidylinositol 3-kinase regulatory subunit alpha isoform X1 [K02649]
  PRKCA (109380289): protein kinase C alpha type isoform X1 [K02677; EC 2.7.11.13]
  HRAS (109375639): GTPase HRas isoform X1 [K02833]
  109385150: GTPase HRas-like [K02833]
  GSK3B (109388396): glycogen synthase kinase-3 beta isoform X1 [K03083; EC 2.7.11.26]
  SOS2 (109375221): son of sevenless homolog 2 [K03099]
  SOS1 (109385471): son of sevenless homolog 1 isoform X1 [K03099]
  SSTR1 (109383864): somatostatin receptor type 1 isoform X1 [K04217]
  SSTR2 (109387205): somatostatin receptor type 2 [K04218]
  SSTR3 (109394499): somatostatin receptor 3 [K04219]
  SSTR5 (109385850): somatostatin receptor type 5 [K04221]
  GHSR (109371669): growth hormone secretagogue receptor type 1 [K04284]
  PRKACB (109385440): cAMP-dependent protein kinase catalytic subunit beta isoform X1 [K04345; EC 2.7.11.11]
  PRKACA (109394225): cAMP-dependent protein kinase catalytic subunit alpha isoform X1 [K04345; EC 2.7.11.11]
  GRB2 (109383688): growth factor receptor-bound protein 2 isoform X1 [K04364]
  RAF1 (109384548): RAF proto-oncogene serine/threonine-protein kinase isoform X1 [K04366; EC 2.7.11.1]
  MAP2K1 (109385252): dual specificity mitogen-activated protein kinase kinase 1 isoform X1 [K04368; EC 2.7.12.2]
  MAP2K2 (109388626): dual specificity mitogen-activated protein kinase kinase 2 [K04369; EC 2.7.12.2]
  MAPK3 (109385803): mitogen-activated protein kinase 3 isoform X1 [K04371; EC 2.7.11.24]
  MAPK1 (109394900): mitogen-activated protein kinase 1 [K04371; EC 2.7.11.24]
  ATF4 (109392248): cyclic AMP-dependent transcription factor ATF-4 [K04374]
  FOS (109381526): proto-oncogene c-Fos [K04379]
  MAP3K1 (109385705): mitogen-activated protein kinase kinase kinase 1 isoform X1 [K04416; EC 2.7.11.25]
  MAP2K4 (109389137): dual specificity mitogen-activated protein kinase kinase 4 isoform X1 [K04430; EC 2.7.12.2]
  MAP2K3 (109390353): dual specificity mitogen-activated protein kinase kinase 3 isoform X1 [K04432; EC 2.7.12.2]
  MAP2K6 (109371344): dual specificity mitogen-activated protein kinase kinase 6 isoform X1 [K04433; EC 2.7.12.2]
  CRKL (109376239): crk-like protein [K04438]
  CRK (109386906): adapter molecule crk isoform X1 [K04438]
  109377948: mitogen-activated protein kinase 10 [K04440; EC 2.7.11.24]
  MAPK8 (109392215): mitogen-activated protein kinase 8 isoform X1 [K04440; EC 2.7.11.24]
  MAPK9 (109392748): mitogen-activated protein kinase 9 [K04440; EC 2.7.11.24]
  MAPK14 (109395979): mitogen-activated protein kinase 14 isoform X1 [K04441; EC 2.7.11.24]
  MAPK13 (109395980): mitogen-activated protein kinase 13 isoform X1 [K04441; EC 2.7.11.24]
  MAPK12 (109396629): mitogen-activated protein kinase 12 isoform X1 [K04441; EC 2.7.11.24]
  MAPK11 (109396630): mitogen-activated protein kinase 11 isoform X1 [K04441; EC 2.7.11.24]
  JAK2 (109384506): tyrosine-protein kinase JAK2 isoform X1 [K04447; EC 2.7.10.2]
  ATF2 (109388738): cyclic AMP-dependent transcription factor ATF-2 isoform X1 [K04450]
  AKT2 (109374859): RAC-beta serine/threonine-protein kinase [K04456; EC 2.7.11.1]
  AKT1 (109381083): RAC-alpha serine/threonine-protein kinase [K04456; EC 2.7.11.1]
  AKT3 (109385353): RAC-gamma serine/threonine-protein kinase isoform X1 [K04456; EC 2.7.11.1]
  109385878: RAC-beta serine/threonine-protein kinase-like isoform X1 [K04456; EC 2.7.11.1]
  CREBBP (109392135): CREB-binding protein isoform X1 [K04498; EC 2.3.1.48]
  EP300 (109392262): histone acetyltransferase p300 isoform X1 [K04498; EC 2.3.1.48]
  GHRHR (109381361): growth hormone releasing hormone receptor [K04584]
  GNAI3 (109375288): guanine nucleotide-binding protein G(k) subunit alpha [K04630]
  GNAI2 (109377665): guanine nucleotide-binding protein G(i) subunit alpha-2 [K04630]
  GNAI1 (109392892): guanine nucleotide-binding protein G(i) subunit alpha-1 [K04630]
  109380071: guanine nucleotide-binding protein G(s) subunit alpha isoforms XLas isoform X1 [K04632]
  109380072: neuroendocrine secretory protein 55 [K04632]
  109385746: guanine nucleotide-binding protein G(q) subunit alpha-like [K04634]
  GNA11 (109388624): guanine nucleotide-binding protein subunit alpha-11 [K04635]
  STAT3 (109395763): signal transducer and activator of transcription 3 isoform X1 [K04692]
  SOCS1 (109387185): suppressor of cytokine signaling 1 [K04694]
  SOCS2 (109392673): suppressor of cytokine signaling 2 [K04695]
  SOCS3 (109383617): suppressor of cytokine signaling 3 [K04696]
  CACNA1C (109388950): voltage-dependent L-type calcium channel subunit alpha-1C isoform X1 [K04850]
  CACNA1D (109395944): voltage-dependent L-type calcium channel subunit alpha-1D isoform X1 [K04851]
  CACNA1F (109374806): voltage-dependent L-type calcium channel subunit alpha-1F isoform X1 [K04853]
  CACNA1S (109380439): voltage-dependent L-type calcium channel subunit alpha-1S [K04857]
  ITPR1 (109395800): inositol 1,4,5-trisphosphate receptor type 1 [K04958]
  109372316: inositol 1,4,5-triphosphate receptor type 2 [K04959]
  ITPR3 (109392407): inositol 1,4,5-trisphosphate receptor type 3 [K04960]
  GHR (109375245): growth hormone receptor isoform X1 [K05080]
  SST (109396303): somatostatin [K05237]
  GHRL (109387267): appetite-regulating hormone isoform X1 [K05254]
  GHRH (109377189): growth hormone-releasing hormone [K05260]
  109380250: growth hormone [K05438]
  IGF1 (109387785): insulin-like growth factor I isoform X1 [K05459]
  PTK2 (109390857): focal adhesion kinase 1 isoform X1 [K05725; EC 2.7.10.2]
  BCAR1 (109384807): breast cancer anti-estrogen resistance protein 1 isoform X1 [K05726]
  PLCB4 (109378976): 1-phosphatidylinositol 4,5-bisphosphate phosphodiesterase beta-4 [K05858; EC 3.1.4.11]
  PLCB1 (109378977): 1-phosphatidylinositol 4,5-bisphosphate phosphodiesterase beta-1 [K05858; EC 3.1.4.11]
  PLCB2 (109383976): LOW QUALITY PROTEIN: 1-phosphatidylinositol 4,5-bisphosphate phosphodiesterase beta-2 [K05858; EC 3.1.4.11]
  PLCB3 (109384329): 1-phosphatidylinositol 4,5-bisphosphate phosphodiesterase beta-3 isoform X1 [K05858; EC 3.1.4.11]
  PLCG2 (109378365): 1-phosphatidylinositol 4,5-bisphosphate phosphodiesterase gamma-2 [K05859; EC 3.1.4.11]
  CREB1 (109388316): cyclic AMP-responsive element-binding protein 1 isoform X1 [K05870]
  SHC1 (109393422): SHC-transforming protein 1 isoform X1 [K06279]
  IRS2 (109383948): LOW QUALITY PROTEIN: insulin receptor substrate 2 [K07187]
  MTOR (109381262): serine/threonine-protein kinase mTOR [K07203; EC 2.7.11.1]
  KRAS (109389264): GTPase KRas isoform X1 [K07827]
  NRAS (109377015): GTPase NRas [K07828]
  ADCY1 (109373011): adenylate cyclase type 1 [K08041; EC 4.6.1.1]
  ADCY2 (109375976): adenylate cyclase type 2 [K08042; EC 4.6.1.1]
  ADCY3 (109385186): adenylate cyclase type 3 isoform X1 [K08043; EC 4.6.1.1]
  ADCY4 (109393593): adenylate cyclase type 4 [K08044; EC 4.6.1.1]
  ADCY5 (109387200): adenylate cyclase type 5 [K08045; EC 4.6.1.1]
  ADCY6 (109393238): adenylate cyclase type 6 isoform X1 [K08046; EC 4.6.1.1]
  ADCY7 (109383261): adenylate cyclase type 7 isoform X1 [K08047; EC 4.6.1.1]
  ADCY8 (109372359): adenylate cyclase type 8 [K08048; EC 4.6.1.1]
  ADCY9 (109392133): adenylate cyclase type 9 [K08049; EC 4.6.1.1]
  JUNB (109394301): transcription factor jun-B [K09028]
  CREB5 (109381368): cyclic AMP-responsive element-binding protein 5 isoform X1 [K09047]
  CREB3L4 (109373471): cyclic AMP-responsive element-binding protein 3-like protein 4 isoform X1 [K09048]
  CREB3L2 (109388532): cyclic AMP-responsive element-binding protein 3-like protein 2 isoform X1 [K09048]
  CREB3L3 (109388636): cyclic AMP-responsive element-binding protein 3-like protein 3 isoform X1 [K09048]
  CREB3L1 (109390233): cyclic AMP-responsive element-binding protein 3-like protein 1 isoform X1 [K09048]
  CREB3 (109393756): cyclic AMP-responsive element-binding protein 3 [K09048]
  ATF6B (109373089): cyclic AMP-dependent transcription factor ATF-6 beta isoform X1 [K09049]
  POU1F1 (109374900): pituitary-specific positive transcription factor 1 isoform X1 [K09363]
  IGFBP3 (109373013): insulin-like growth factor-binding protein 3 [K10138]
  STAT1 (109393276): signal transducer and activator of transcription 1-alpha/beta [K11220]
  STAT5A (109395760): signal transducer and activator of transcription 5A [K11223]
  ADCY10 (109385065): adenylate cyclase type 10 [K11265; EC 4.6.1.1]
  109393791: adenylate cyclase type 10-like [K11265; EC 4.6.1.1]
  IRS1 (109396328): insulin receptor substrate 1 [K16172]
  IGFALS (109385793): insulin-like growth factor-binding protein complex acid labile subunit [K17256]
  109374927: insulin receptor substrate 1-like [K17445]
  IRS4 (109393345): insulin receptor substrate 4 [K17446]
  SHC2 (109390676): SHC-transforming protein 2 isoform X1 [K17447]
  SHC3 (109376923): SHC-transforming protein 3 [K17448]
  SHC4 (109394486): SHC-transforming protein 4 isoform X1 [K17449]
  PRKCB (109386578): protein kinase C beta type isoform X1 [K19662; EC 2.7.11.13]
  PRKCG (109372505): protein kinase C gamma type [K19663; EC 2.7.11.13]
  MRAP2 (109388073): melanocortin-2 receptor accessory protein 2 [K25968]
